A KEGG organism pathway
Organism: Microplitis demolitor (Eukaryotes > Animals > Insects > Hymenoptera)
Derived from the reference map by orthology, which does not show that the pathway is active here.

Reactions:
1-Methylxanthine => 1-Methyluric acid. 1-Methylxanthine + H2O + Oxygen <=> 1-Methyluric acid + Hydrogen peroxide (R07942, EC 1.17.3.2). Catalysed by xanthine dehydrogenase/oxidase: 103568824, ry (103577717).
1,3,7-Trimethyluric acid => 3,6,8-Trimethylallantoin. 1,3,7-Trimethyluric acid + Oxygen + 2 H2O <=> 3,6,8-Trimethylallantoin + CO2 + Hydrogen peroxide (R07981, EC 1.7.3.3). Catalysed by urate oxidase: 103575239.
1,7-Dimethylxanthine => 1,7-Dimethyluric acid. 1,7-Dimethylxanthine + Oxygen + H2O <=> 1,7-Dimethyluric acid + Hydrogen peroxide (R07977, EC 1.17.3.2). Catalysed by xanthine dehydrogenase/oxidase: 103568824, ry.
Theobromine => 3,7-Dimethyluric acid. Theobromine + H2O + Oxygen <=> 3,7-Dimethyluric acid + Hydrogen peroxide (R07978, EC 1.17.3.2). Catalysed by xanthine dehydrogenase/oxidase: 103568824, ry.
7-Methylxanthine => 7-Methyluric acid. 7-Methylxanthine + Oxygen + H2O <=> 7-Methyluric acid + Hydrogen peroxide (R07979, EC 1.17.3.2). Catalysed by xanthine dehydrogenase/oxidase: 103568824, ry.

This pathway is Caffeine metabolism - Microplitis demolitor.
KEGG pathway mdl00232
Class: Metabolism > Biosynthesis of other secondary metabolites
